Organism: Halorubrum cibi. Proteins placed by automatic annotation (unreviewed entries).

Member: glycine hydroxymethyltransferase (EC 2.1.2.1). Genes: glyA (SAMN06264867_102234, A0A521BGP6)
  (6R)-5,10-methylene-5,6,7,8-tetrahydrofolate + glycine + H2O = (6S)-5,6,7,8-tetrahydrofolate + L-serine [RHEA:15481]
Member: formate--tetrahydrofolate ligase (EC 6.3.4.3). Genes: fhs (SAMN06264867_103303, A0A521C6C7)
  (6S)-5,6,7,8-tetrahydrofolate + formate + ATP = (6R)-10-formyltetrahydrofolate + ADP + phosphate [RHEA:20221]
Member: methylenetetrahydrofolate dehydrogenase (NADP(+)) (EC 1.5.1.5); methenyltetrahydrofolate cyclohydrolase (EC 3.5.4.9). Genes: folD (SAMN06264867_10569, A0A521CTY3)
  (6R)-5,10-methylene-5,6,7,8-tetrahydrofolate + NADP(+) = (6R)-5,10-methenyltetrahydrofolate + NADPH [RHEA:22812]
  (6R)-5,10-methenyltetrahydrofolate + H2O = (6R)-10-formyltetrahydrofolate + H(+) [RHEA:23700]

Pathway: tetrahydrofolate interconversion (one-carbon metabolism) in Halorubrum cibi.
